Carbohydrate-active enzymes of one genome, by CAZy family (locus or protein name [GenBank protein]).
Glycoside Hydrolases (GH) in 15 proteins; GlycosylTransferases (GT) in 48 proteins; Carbohydrate Esterases (CE) in 1 proteins; Carbohydrate-Binding Modules (CBM) in 6 proteins

GH3
  U1622_10155 [YBV19968.1]
GH5
  U1622_18615 [YBV23115.1]
GH13
  U1622_05830 [YBV22328.1]
GH18
  U1622_08680 [YBV22844.1]
  U1622_02055 [YBV21644.1]
GH23
  U1622_03140 [YBV21835.1]
  U1622_18320 [YBV23060.1]
GH25
  U1622_11825 [YBV20285.1]
GH31
  U1622_11585 [YBV20237.1]
GH36
  U1622_11475 [YBV20215.1]
GH42
  U1622_17290 [YBV21237.1]
GH102
  U1622_01545 [YBV21556.1]
GH171
  U1622_07850 [YBV22692.1]
  U1622_02115 [YBV21655.1]
GHnc
  U1622_00295 [YBV21321.1]
GT2
  U1622_06690 [YBV22490.1]
  U1622_02445 [YBV21715.1]
  U1622_12255 [YBV20362.1]
  U1622_02520 [YBV21727.1]
  U1622_07640 [YBV22657.1]
  U1622_11700 [YBV20260.1]
  U1622_06655 [YBV22483.1]
  U1622_06395 [YBV22433.1]
  U1622_06685 [YBV22489.1]
  U1622_15145 [YBV20855.1]
  U1622_06550 [YBV22463.1]
  U1622_06660 [YBV22484.1]
  U1622_06650 [YBV22482.1]
  U1622_08135 [YBV22746.1]
  U1622_06695 [YBV22491.1]
  U1622_10700 [YBV20072.1]
  U1622_07725 [YBV22671.1]
GT4
  U1622_16395 [YBV21076.1]
  U1622_09110 [YBV19772.1]
  U1622_14305 [YBV20708.1]
  U1622_18770 [YBV23144.1]
  U1622_06580 (fragment) [YBV22892.1]
  U1622_14465 [YBV20738.1]
  U1622_06605 [YBV22473.1]
  U1622_08520 [YBV22816.1]
  U1622_16400 [YBV21077.1]
  U1622_16405 [YBV21078.1]
  U1622_00405 [YBV21342.1]
GT9
  U1622_08525 [YBV22817.1]
  U1622_10615 [YBV20056.1]
GT19
  U1622_04375 (LpxB) [YBV22056.1]
GT26
  U1622_07700 [YBV22669.1]
GT28
  U1622_07950 [YBV22712.1]
GT30
  U1622_05880 [YBV22338.1]
GT51
  U1622_14700 [YBV20781.1]
  U1622_04040 [YBV21999.1]
  U1622_01425 [YBV21532.1]
  U1622_04890 [YBV22152.1]
  U1622_08590 (PbpC) [YBV22920.1]
  U1622_04175 [YBV22024.1]
GT89
  U1622_07660 [YBV22661.1]
  U1622_17830 [YBV23241.1]
GT119
  U1622_10865 (RodA) [YBV20102.1]
  U1622_07945 [YBV22711.1]
GT121
  U1622_08510 (fragment) [YBV22917.1]
  U1622_08130 [YBV22745.1]
GTnc
  U1622_06635 [YBV22479.1]
  U1622_18775 [YBV23145.1]
CE11
  U1622_09080 (LpxC) [YBV19766.1]
CBM50
  U1622_16060 [YBV21018.1]
  U1622_12375 [YBV20382.1]
  U1622_00600 [YBV21379.1]
  U1622_09405 [YBV22925.1]
CBM50+CBM50
  U1622_04165 [YBV22022.1]
CBMnc
  U1622_07330 [YBV22603.1]

Together, these records describe Leptospira interrogans C82.